Organism: Lotus japonicus
Source: MapMan bin assignment (PLAZA 5.0)

Genes assigned to this bin (1):
- Lj1g0008968

MapMan bin: Carbohydrate metabolism > starch metabolism > degradation > hydrolysis and phosphorolysis > plastidial glucanotransferase (DPE1)
Identifier: 3.2.3.3.3
Parent bin: Carbohydrate metabolism > starch metabolism > degradation > hydrolysis and phosphorolysis
